Isopentenyl diphosphate biosynthesis via mevalonate pathway in Allomyces macrogynus ATCC 38327

Class: Isoprenoid biosynthesis. Proteins placed by automatic annotation (unreviewed entries).

Sub-pathway: isopentenyl diphosphate from (R)-mevalonate
Step 1 of 3: mevalonate kinase (EC 2.7.1.36). Genes: AMAG_12933 (A0A0L0T0I2), AMAG_20007 (A0A0L0T4G8)
  (R)-mevalonate + ATP = (R)-5-phosphomevalonate + ADP + H(+) [RHEA:17065]
Step 2 of 3: phosphomevalonate kinase (EC 2.7.4.2). Genes: AMAG_07800 (A0A0L0SJB9), AMAG_09696 (A0A0L0STS0)
  (R)-5-phosphomevalonate + ATP = (R)-5-diphosphomevalonate + ADP [RHEA:16341]
Step 3 of 3: diphosphomevalonate decarboxylase (EC 4.1.1.33). Genes: AMAG_14870 (A0A0L0T5G7), AMAG_20165 (A0A0L0T5S7)
  (R)-5-diphosphomevalonate + ATP = isopentenyl diphosphate + ADP + CO2 + phosphate [RHEA:23732]

Not placed at a step:
Other members. Genes: AMAG_20288 (A0A0L0T8K8)
